Organism: Anopheles maculatus. Proteins placed by automatic annotation (unreviewed entries).

Member: aldose 1-epimerase (EC 5.1.3.3). Genes: AMAM005245 (A0A182SEM9)
  alpha-D-glucose = beta-D-glucose [RHEA:10264]
  alpha-D-galactose = beta-D-galactose [RHEA:28675]
Member: UDP-glucose--hexose-1-phosphate uridylyltransferase (EC 2.7.7.12). Genes: AMAM006496 (A0A182SGU8)
  alpha-D-galactose 1-phosphate + UDP-alpha-D-glucose = alpha-D-glucose 1-phosphate + UDP-alpha-D-galactose [RHEA:13989]
Member: UDP-glucose 4-epimerase (EC 5.1.3.2); UDP-N-acetylglucosamine 4-epimerase (EC 5.1.3.7). Genes: AMAM004027 (A0A182SCI8), AMAM015641 (A0A182SXW2)
  UDP-alpha-D-glucose = UDP-alpha-D-galactose [RHEA:22168]
  UDP-N-acetyl-alpha-D-glucosamine = UDP-N-acetyl-alpha-D-galactosamine [RHEA:20517]
Member: aldose 1-epimerase (EC 5.1.3.3). Genes: AMAM011112 (A0A182SQ00), AMAM018346 (A0A182T2K3)
  alpha-D-galactose = beta-D-galactose [RHEA:28675]
Other members. Genes: AMAM022269 (A0A182T9C8)

Pathway: galactose metabolism (carbohydrate metabolism) in Anopheles maculatus.
